EMBL GEMs bacterium 336 3: 4 hydroxyphenylacetate catabolism
Organism: bacterium 336 3
5 reactions and 4 genes.
The model file names no subsystems; reactions are grouped by the subsystem or pathway that their identifiers have in BiGG, VMH, KEGG or MetaCyc, so a group may be only a fragment of its pathway.

1. 4 hydroxyphenylacetate 3 monooxygenase FADH2 (4HOXPACMOF), EC 1.14.14.9
   FADH2 + O2 + 4-Hydroxyphenylacetate → FAD + H2O + 3-4-Dihydroxyphenylacetate  (cytosol)

2. 3 4 dihydroxyphenylacetate 2 3 dioxygenase (DHPDO), EC 1.13.11.15
   O2 + 3-4-Dihydroxyphenylacetate → H+ + 2-Hydroxy-5-carboxymethylmuconate-Semialdehyde  (cytosol)
   Genes: WP_054042579.1

3. 4 carboxy 2 hydroxymuconate 6 semialdehyde dehydrogenase (CMCMSAD), EC 1.2.1.60
   H2O + NAD+ + 2-Hydroxy-5-carboxymethylmuconate-Semialdehyde → 2 H+ + NADH + 5-Carboxymethyl-2-hydroxymuconate  (cytosol)
   Genes: WP_054037476.1

4. 5 carboxymethyl 2 hydroxymuconate delta isomerase (CMHMI), EC 5.3.3.10
   5-Carboxymethyl-2-hydroxymuconate → 5-Carboxy-2-oxohept-3-enedioate  (cytosol)
   Genes: WP_054043719.1

5. 5 carboxy 2 oxohept 3 enedioate decarboxylation (OPTCCL)
   H+ + 5-Carboxy-2-oxohept-3-enedioate → CO2 + 2-Hydroxyhepta-2-4-dienedioate  (cytosol)
   Genes: WP_054036513.1